# beta-Lactam resistance - Acuticoccus sp. I52.16.1
KEGG pathway acut01501
Organism: Acuticoccus sp. I52.16.1 (Prokaryotes > Bacteria > Alphaproteobacteria > Acuticoccus)
Derived from the reference map by orthology, which does not show that the pathway is active here.
Class: Human Diseases > Drug resistance: antimicrobial

## Interactions and regulation (reference wiring, genes placed by orthology)
- Key: -> activation, -| inhibition, => induced expression, =| repressed expression, --- binding, -+- dissociation, ..> indirect effect, -/- lost interaction, ... state change.
- beta-Lactam antibiotics -| MRB58_14500 [mrcA]/MRB58_17030 [mrcA]; MRB58_17410 [ftsI]; the complex of MRB58_03050 [acrB]/MRB58_19605 [acrB]/MRB58_20610 [acrB] + MRB58_00675 [acrA]/MRB58_03045 [acrA]/MRB58_20615 [acrA] + MRB58_03065 [tolC]/MRB58_22930 [tolC]
- beta-Lactam antibiotics -> MRB58_21800 [ampG] (indirect effect)
- MRB58_21800 [ampG] -> nagZ/MRB58_02420 [nagZ]/MRB58_22805 [nagZ] (indirect effect)

## Genes
- MRB58_02420: glycoside hydrolase family 3 protein [K01207; EC 3.2.1.52]
- nagZ (MRB58_22420): beta-N-acetylhexosaminidase [K01207; EC 3.2.1.52]
- MRB58_22805: hypothetical protein [K01207; EC 3.2.1.52]
- MRB58_00675: efflux RND transporter periplasmic adaptor subunit [K03585]
- MRB58_03045: efflux RND transporter periplasmic adaptor subunit [K03585]
- MRB58_20615: efflux RND transporter periplasmic adaptor subunit [K03585]
- MRB58_17410: penicillin-binding protein 2 [K03587; EC 3.4.16.4]
- MRB58_14500: penicillin-binding protein 1A [K05366; EC 2.4.99.28, 3.4.16.4]
- MRB58_17030: PBP1A family penicillin-binding protein [K05366; EC 2.4.99.28, 3.4.16.4]
- MRB58_21800: AmpG family muropeptide MFS transporter [K08218]
- MRB58_03065: TolC family outer membrane protein [K12340]
- MRB58_22930: TolC family outer membrane protein [K12340]
- MRB58_03050: multidrug efflux RND transporter permease subunit [K18138]
- MRB58_19605: efflux RND transporter permease subunit [K18138]
- MRB58_20610: efflux RND transporter permease subunit [K18138]
